Lysine biosynthesis - Novosphingobium humi
KEGG pathway nhum00300
Organism: Novosphingobium humi (Prokaryotes > Bacteria > Alphaproteobacteria > Novosphingobium)
The steps and any description are KEGG's general ones. This genome's genes are matched to them by orthology.
Only part of this genome's gene assignments is listed here.
Class: Metabolism > Amino acid metabolism

[Lysine biosynthesis, succinyl-DAP pathway, aspartate => lysine (module M00016, complete in this genome)]
1. L-Aspartate => 4-Phospho-L-aspartate. ATP + L-Aspartate <=> ADP + 4-Phospho-L-aspartate (R00480, EC 2.7.2.4). Catalysed by aspartate kinase: PQ457_02640.
2. 4-Phospho-L-aspartate => L-Aspartate 4-semialdehyde. L-Aspartate 4-semialdehyde + Orthophosphate + NADP+ <=> 4-Phospho-L-aspartate + NADPH + H+ (R02291, EC 1.2.1.11). Catalysed by aspartate-semialdehyde dehydrogenase: PQ457_10540.
3. L-Aspartate 4-semialdehyde => (2S,4S)-4-Hydroxy-2,3,4,5-tetrahydrodipicolinate. L-Aspartate 4-semialdehyde + Pyruvate <=> (2S,4S)-4-Hydroxy-2,3,4,5-tetrahydrodipicolinate + H2O (R10147, EC 4.3.3.7). Catalysed by 4-hydroxy-tetrahydrodipicolinate synthase: dapA (PQ457_08920), PQ457_19560.
4. (2S,4S)-4-Hydroxy-2,3,4,5-tetrahydrodipicolinate => 2,3,4,5-Tetrahydrodipicolinate. 2,3,4,5-Tetrahydrodipicolinate + NAD+ + H2O <=> (2S,4S)-4-Hydroxy-2,3,4,5-tetrahydrodipicolinate + NADH + H+ (R04198, EC 1.17.1.8). Catalysed by 4-hydroxy-tetrahydrodipicolinate reductase: dapB (PQ457_02455). Alternatively: 2,3,4,5-Tetrahydrodipicolinate + NADP+ + H2O <=> (2S,4S)-4-Hydroxy-2,3,4,5-tetrahydrodipicolinate + NADPH + H+ (R04199, EC 1.17.1.8). Catalysed by 4-hydroxy-tetrahydrodipicolinate reductase: dapB.
5. 2,3,4,5-Tetrahydrodipicolinate => N-Succinyl-2-L-amino-6-oxoheptanedioate. Succinyl-CoA + 2,3,4,5-Tetrahydrodipicolinate + H2O <=> CoA + N-Succinyl-2-L-amino-6-oxoheptanedioate (R04365, EC 2.3.1.117). Catalysed by 2,3,4,5-tetrahydropyridine-2,6-dicarboxylate N-succinyltransferase: dapD (PQ457_14560).
6. N-Succinyl-2-L-amino-6-oxoheptanedioate <=> N-Succinyl-LL-2,6-diaminoheptanedioate. N-Succinyl-LL-2,6-diaminoheptanedioate + 2-Oxoglutarate <=> N-Succinyl-2-L-amino-6-oxoheptanedioate + L-Glutamate (R04475, EC 2.6.1.17). Catalysed by acetylornithine/N-succinyldiaminopimelate aminotransferase: PQ457_01330.
7. N-Succinyl-LL-2,6-diaminoheptanedioate => LL-2,6-Diaminoheptanedioate. N-Succinyl-LL-2,6-diaminoheptanedioate + H2O <=> Succinate + LL-2,6-Diaminoheptanedioate (R02734, EC 3.5.1.18). Catalysed by succinyl-diaminopimelate desuccinylase: dapE (PQ457_02440).
8. LL-2,6-Diaminoheptanedioate <=> meso-2,6-Diaminoheptanedioate (R02735, EC 5.1.1.7). Catalysed by diaminopimelate epimerase: dapF (PQ457_05985).
9. meso-2,6-Diaminoheptanedioate => L-Lysine. meso-2,6-Diaminoheptanedioate <=> L-Lysine + CO2 (R00451, EC 4.1.1.20). Catalysed by diaminopimelate decarboxylase: lysA (PQ457_02075), PQ457_04150.

[Further reactions]
meso-2,6-Diaminoheptanedioate => UDP-N-acetylmuramoyl-L-alanyl-gamma-D-glutamyl-meso-2,6-diaminopimelate. ATP + UDP-N-acetylmuramoyl-L-alanyl-D-glutamate + meso-2,6-Diaminoheptanedioate <=> ADP + Orthophosphate + UDP-N-acetylmuramoyl-L-alanyl-gamma-D-glutamyl-meso-2,6-diaminopimelate (R02788, EC 6.3.2.13). Catalysed by UDP-N-acetylmuramoyl-L-alanyl-D-glutamate--2,6-diaminopimelate ligase: PQ457_03505.
UDP-N-acetylmuramoyl-L-alanyl-gamma-D-glutamyl-meso-2,6-diaminopimelate => UDP-N-acetylmuramoyl-L-alanyl-D-glutamyl-6-carboxy-L-lysyl-D-alanyl-D-alanine. ATP + UDP-N-acetylmuramoyl-L-alanyl-gamma-D-glutamyl-meso-2,6-diaminopimelate + D-Alanyl-D-alanine <=> ADP + Orthophosphate + UDP-N-acetylmuramoyl-L-alanyl-D-glutamyl-6-carboxy-L-lysyl-D-alanyl-D-alanine (R04617, EC 6.3.2.10). Catalysed by UDP-N-acetylmuramoyl-tripeptide--D-alanyl-D-alanine ligase: PQ457_03510.
L-Homoserine <=> L-Aspartate 4-semialdehyde. L-Homoserine + NAD+ <=> L-Aspartate 4-semialdehyde + NADH + H+ (R01773, EC 1.1.1.3). Catalysed by homoserine dehydrogenase: PQ457_01235.
L-Homoserine <=> L-Aspartate 4-semialdehyde. L-Homoserine + NADP+ <=> L-Aspartate 4-semialdehyde + NADPH + H+ (R01775, EC 1.1.1.3). Catalysed by homoserine dehydrogenase: PQ457_01235.

[Modules complete in this genome]
Lysine biosynthesis, succinyl-DAP pathway, aspartate => lysine (M00016)
